MapMan bin: Coenzyme metabolism > prenylquinone biosynthesis > ubiquinone biosynthesis > accessory protein activities > ABC1-type kinase (COQ8)
Species: Oryza sativa Japonica Group
Database: MapMan bin assignment (MapMan store resource 541)
Identifier: 7.8.3.5.2
Parent bin: Coenzyme metabolism > prenylquinone biosynthesis > ubiquinone biosynthesis > accessory protein activities

Genes assigned to this bin (1):
- LOC4327271 (protein ABC transporter 1, mitochondrial)
